Lysine degradation - Mucilaginibacter celer
KEGG pathway muh00310
Organism: Mucilaginibacter celer (Prokaryotes > Bacteria > Bacteroidota > Mucilaginibacter)
The steps and any description are KEGG's general ones. This genome's genes are matched to them by orthology.
Class: Metabolism > Amino acid metabolism

[Reactions]
5-Aminopentanoate <=> 5-Oxopentanoate. 5-Aminopentanoate + 2-Oxoglutarate <=> 5-Oxopentanoate + L-Glutamate (R02274, EC 2.6.1.48). Catalysed by 4-aminobutyrate aminotransferase / (S)-3-amino-2-methylpropionate transaminase / 5-aminovalerate transaminase: HYN43_003855, HYN43_003875.
5-Oxopentanoate <=> Glutarate. 5-Oxopentanoate + NAD+ + H2O <=> Glutarate + NADH + H+ (R02401, EC 1.2.1.20). Catalysed by succinate-semialdehyde dehydrogenase / glutarate-semialdehyde dehydrogenase: HYN43_003870, HYN43_015985.
Glutaryl-CoA => Crotonoyl-CoA. Glutaryl-CoA + Electron-transferring flavoprotein <=> Crotonoyl-CoA + Reduced electron-transferring flavoprotein + CO2 (R02488, EC 1.3.8.6). Catalysed by glutaryl-CoA dehydrogenase: HYN43_012010.
Acetoacetyl-CoA => Acetyl-CoA. 2 Acetyl-CoA <=> CoA + Acetoacetyl-CoA (R00238, EC 2.3.1.9). Catalysed by acetyl-CoA C-acetyltransferase: HYN43_013455.
L-2-Aminoadipate 6-semialdehyde <=> L-2-Aminoadipate (R13037). Catalysed by L-aminoadipate-semialdehyde dehydrogenase: HYN43_025735.
[Dihydrolipoyllysine-residue succinyltransferase] S-glutaryldihydrolipoyllysine => Glutaryl-CoA. Glutaryl-CoA + Enzyme N6-(dihydrolipoyl)lysine <=> CoA + [Dihydrolipoyllysine-residue succinyltransferase] S-glutaryldihydrolipoyllysine (R02571, EC 2.3.1.61). Catalysed by 2-oxoglutarate dehydrogenase E2 component (dihydrolipoamide succinyltransferase): HYN43_010710, odhB (HYN43_020000).
Enzyme N6-(dihydrolipoyl)lysine => Enzyme N6-(lipoyl)lysine. Enzyme N6-(dihydrolipoyl)lysine + NAD+ <=> Enzyme N6-(lipoyl)lysine + NADH + H+ (R07618, EC 1.8.1.4). Catalysed by dihydrolipoyl dehydrogenase: lpdA (HYN43_019585), lpdA (HYN43_015660), lpdA (HYN43_002825).
4-Trimethylammoniobutanal => 4-Trimethylammoniobutanoate. 4-Trimethylammoniobutanal + NAD+ + H2O <=> 4-Trimethylammoniobutanoate + NADH + H+ (R03283, EC 1.2.1.3). Catalysed by aldehyde dehydrogenase (NAD+): HYN43_003120, HYN43_008665.
